L-phenylalanine biosynthesis in Choanephora cucurbitarum

Class: Amino-acid biosynthesis. Proteins placed by automatic annotation (unreviewed entries).

Sub-pathway: phenylpyruvate from prephenate
Step 1 of 1: prephenate dehydratase (EC 4.2.1.51); chorismate mutase (EC 5.4.99.5). Genes: pheA (A0J61_02247, A0A1C7NL46)
  prephenate + H(+) = 3-phenylpyruvate + CO2 + H2O [RHEA:21648]
  chorismate = prephenate [RHEA:13897]
